TRNA-queuosine biosynthesis in Burkholderia paludis

Class: tRNA modification. Proteins placed by automatic annotation (unreviewed entries).

Member: preQ1 synthase (EC 1.7.1.13). Genes: queF (BPA30113_05786, A0A6J5EJM2)
  7-aminomethyl-7-carbaguanine + 2 NADP(+) = 7-cyano-7-carbaguanine + 2 NADPH + 3 H(+) [RHEA:13409]
Member: tRNA-guanosine(34) preQ1 transglycosylase (EC 2.4.2.29). Genes: tgt (BPA30113_03790, A0A6J5F5H5)
  7-aminomethyl-7-carbaguanine + guanosine(34) in tRNA = 7-aminomethyl-7-carbaguanosine(34) in tRNA + guanine [RHEA:24104]
Member: S-adenosylmethionine:tRNA ribosyltransferase-isomerase (EC 2.4.99.17). Genes: queA (BPA30113_03791, A0A6J5F5D1)
  7-aminomethyl-7-carbaguanosine(34) in tRNA + S-adenosyl-L-methionine = epoxyqueuosine(34) in tRNA + adenine + L-methionine + 2 H(+) [RHEA:32155]
Member: epoxyqueuosine reductase (EC 1.17.99.6). Genes: queH (BPA30113_03565, A0A6J5DMI0), queG (BPA30113_01894, A0A6J5DSH7)
  epoxyqueuosine(34) in tRNA + AH2 = queuosine(34) in tRNA + A + H2O [RHEA:32159]
